Siroheme biosynthesis in Chitinophaga barathri

Class: Porphyrin-containing compound metabolism. Proteins placed by automatic annotation (unreviewed entries).

Sub-pathway: sirohydrochlorin from precorrin-2
Step 1 of 1: precorrin-2 dehydrogenase (EC 1.3.1.76). Genes: EG028_05005 (A0A3N4MF11)
  precorrin-2 + NAD(+) = sirohydrochlorin + NADH + 2 H(+) [RHEA:15613]
